KBase model GCF_001660045.1: Glycerophospholipid metabolism
Organism: Streptomyces parvulus
84 reactions and 23 genes.
The model file names no subsystems; reactions are grouped by the subsystem or pathway that their identifiers have in BiGG, VMH, KEGG or MetaCyc, so a group may be only a fragment of its pathway.

1. Lysophospholipase L1 (2-acylglycerophosphoethanolamine, n-C16:1) (periplasm), EC 3.1.1.5
   H2O + 1-Acyl-sn-glycero-3-phosphoethanolamine hexadec-9-enoyl ⇌ H+ + Glycerophosphoethanolamine + hexadecenoate  (cytosol)
   Genes: Spa2297_RS28390

2. Lysophospholipase L2 (2-acylglycerophosphoethanolamine, n-C12:0), EC 3.1.1.5
   H2O + 2-Acyl-sn-glycero-3-phosphoethanolamine dodecanoyl ⇌ H+ + Glycerophosphoethanolamine + ddca  (cytosol)
   Genes: Spa2297_RS28390

3. Lysophospholipase L1 (2-acylglycerophosphoethanolamine, n-C18:1) (periplasm), EC 3.1.1.5
   H2O + L-2-Lysophosphatidylethanolamine ⇌ H+ + Glycerophosphoethanolamine + octadecenoate  (cytosol)
   Genes: Spa2297_RS28390

4. Lysophospholipase L2 (2-acylglycerophosphoethanolamine, n-C16:0), EC 3.1.1.5
   H2O + 2-Acyl-sn-glycero-3-phosphoethanolamine (n-C16:0) ⇌ H+ + Palmitate + Glycerophosphoethanolamine  (cytosol)
   Genes: Spa2297_RS28390

5. Lysophospholipase L1 (2-acylglycerophosphotidate, n-C16:0) (periplasm), EC 3.1.1.5
   H2O + 1-hexadecanoyl-sn-glycerol 3-phosphate ⇌ 2 H+ + Glycerol-3-phosphate + Palmitate  (cytosol)
   Genes: Spa2297_RS28390

6. Lysophospholipase L2 (2-acylglycerophosphotidate, n-C12:0), EC 3.1.1.5
   H2O + 2-dodecanoyl-sn-glycerol 3-phosphate ⇌ 2 H+ + Glycerol-3-phosphate + ddca  (cytosol)
   Genes: Spa2297_RS28390

7. Lysophospholipase L1 (2-acylglycerophosphotidate, n-C12:0) (periplasm), EC 3.1.1.5
   H2O + 1-dodecanoyl-sn-glycerol 3-phosphate ⇌ H+ + Glycerol-3-phosphate + ddca  (cytosol)
   Genes: Spa2297_RS28390

8. Lysophospholipase L2 (2-acylglycerophosphotidate, n-C18:1), EC 3.1.1.5
   H2O + 2-octadec-11-enoyl-sn-glycerol 3-phosphate ⇌ 2 H+ + Glycerol-3-phosphate + octadecenoate  (cytosol)
   Genes: Spa2297_RS28390

9. Lysophospholipase L1 (2-acylglycerophosphotidate, n-C18:1) (periplasm), EC 3.1.1.5
   H2O + 1-octadec-11-enoyl-sn-glycerol 3-phosphate ⇌ 2 H+ + Glycerol-3-phosphate + octadecenoate  (cytosol)
   Genes: Spa2297_RS28390

10. sn-Glycerol-3-phosphate:NADP+ 2-oxidoreductase, EC 1.1.1.94
   NADP + Glycerol-3-phosphate ⇌ NADPH + H+ + Glycerone-phosphate  (cytosol)
   Genes: Spa2297_RS23580
   KEGG R00844

11. sn-Glycerol-3-phosphate:NAD+ 2-oxidoreductase, EC 1.1.1.8, 1.1.1.94
   NAD + Glycerol-3-phosphate ⇌ NADH + H+ + Glycerone-phosphate  (cytosol)
   Genes: Spa2297_RS23580
   KEGG R00842

12. sn-Glycerol-3-phosphate:(acceptor) 2-oxidoreductase, EC 1.1.5.3, 1.1.99.5
   FAD + H+ + Glycerol-3-phosphate ⇌ Glycerone-phosphate + FADH2  (cytosol)
   Genes: Spa2297_RS06455
   KEGG R00848

13. Phosphatidylglycerol synthase (n-C16:0), EC 2.7.8.5
   Glycerol-3-phosphate + CDP-1,2-dihexadecanoylglycerol ⇌ CMP + Phosphatidylglycerophosphate dihexadecanoyl  (cytosol)
   Genes: Spa2297_RS28135 and pgsA and Spa2297_RS05100 and pgsA

14. Phosphatidylglycerol synthase (n-C18:1), EC 2.7.8.5
   Glycerol-3-phosphate + CDP-1,2-dioctadec-11-enoylglycerol ⇌ CMP + Phosphatidylglycerophosphate dioctadec-11-enoyl  (cytosol)
   Genes: Spa2297_RS28135 and Spa2297_RS05100 and pgsA and pgsA

15. Lysophospholipase L2 (2-acylglycerophosphotidate, n-C18:0), EC 3.1.1.5
   H2O + 2-octadecanoyl-sn-glycerol 3-phosphate ⇌ 2 H+ + Glycerol-3-phosphate + ocdca  (cytosol)
   Genes: Spa2297_RS28390

16. Lysophospholipase L1 (2-acylglycerophosphotidate, n-C18:0) (periplasm), EC 3.1.1.5
   H2O + 1-octadecanoyl-sn-glycerol 3-phosphate ⇌ H+ + Glycerol-3-phosphate + ocdca  (cytosol)
   Genes: Spa2297_RS28390

17. Lysophospholipase L2 (2-acylglycerophosphotidate, n-C16:1), EC 3.1.1.5
   H2O + 2-hexadec-9-enoyl-sn-glycerol 3-phosphate ⇌ 2 H+ + Glycerol-3-phosphate + hexadecenoate  (cytosol)
   Genes: Spa2297_RS28390

18. Phosphatidylglycerol synthase (n-C18:0), EC 2.7.8.5
   Glycerol-3-phosphate + CDP-1,2-dioctadecanoylglycerol ⇌ CMP + Phosphatidylglycerophosphate dioctadecanoyl  (cytosol)
   Genes: Spa2297_RS28135 and pgsA and Spa2297_RS05100 and pgsA

19. phosphatidylglycerol phosphate phosphatase (n-C18:0), EC 3.1.3.27
   H2O + Phosphatidylglycerophosphate dioctadecanoyl → Phosphate + H+ + Phosphatidylglycerol dioctadecanoyl  (cytosol)

20. Lysophospholipase L2 (2-acylglycerophosphotidate, n-C16:0), EC 3.1.1.5
   H2O + 2-hexadecanoyl-sn-glycerol 3-phosphate ⇌ 2 H+ + Glycerol-3-phosphate + Palmitate  (cytosol)
   Genes: Spa2297_RS28390

21. Phosphatidylglycerol synthase (n-C14:1), EC 2.7.8.5
   Glycerol-3-phosphate + CDP-1,2-ditetradec-7-enoylglycerol ⇌ CMP + Phosphatidylglycerophosphate ditetradec-7-enoyl  (cytosol)
   Genes: Spa2297_RS28135 and pgsA and Spa2297_RS05100 and pgsA

22. Lysophospholipase L2 (2-acylglycerophosphotidate, n-C14:0), EC 3.1.1.5
   H2O + 2-tetradecanoyl-sn-glycerol 3-phosphate ⇌ 2 H+ + Glycerol-3-phosphate + Myristic acid  (cytosol)
   Genes: Spa2297_RS28390

23. Phosphatidylglycerol synthase (n-C14:0), EC 2.7.8.5
   Glycerol-3-phosphate + CDP-1,2-ditetradecanoylglycerol ⇌ CMP + Phosphatidylglycerophosphate ditetradecanoyl  (cytosol)
   Genes: Spa2297_RS28135 and pgsA and Spa2297_RS05100 and pgsA

24. Lysophospholipase L1 (2-acylglycerophosphotidate, n-C16:1) (periplasm), EC 3.1.1.5
   H2O + 1-hexadec-9-enoyl-sn-glycerol 3-phosphate ⇌ 2 H+ + Glycerol-3-phosphate + hexadecenoate  (cytosol)
   Genes: Spa2297_RS28390

25. Lysophospholipase L1 (2-acylglycerophosphotidate, n-C14:0) (periplasm), EC 3.1.1.5
   H2O + 1-tetradecanoyl-sn-glycerol 3-phosphate ⇌ H+ + Glycerol-3-phosphate + Myristic acid  (cytosol)
   Genes: Spa2297_RS28390

26. Phosphatidylglycerol synthase (n-C12:0), EC 2.7.8.5
   Glycerol-3-phosphate + CDP-1,2-didodecanoylglycerol ⇌ CMP + Phosphatidylglycerophosphate didodecanoyl  (cytosol)
   Genes: Spa2297_RS28135 and pgsA and Spa2297_RS05100 and pgsA

27. Phosphatidylglycerol synthase (n-C16:1), EC 2.7.8.5
   Glycerol-3-phosphate + CDP-1,2-dihexadec-9-enoylglycerol ⇌ CMP + Phosphatidylglycerophosphate dihexadec-9-enoyl  (cytosol)
   Genes: Spa2297_RS28135 and pgsA and Spa2297_RS05100 and pgsA

28. Lysophospholipase L2 (2-acylglycerophosphoethanolamine, n-C14:0), EC 3.1.1.5
   H2O + 2-Acyl-sn-glycero-3-phosphoethanolamine tetradecanoyl ⇌ H+ + Glycerophosphoethanolamine + Myristic acid  (cytosol)
   Genes: Spa2297_RS28390

29. Lysophospholipase L2 (2-acylglycerophosphoethanolamine, n-C18:1), EC 3.1.1.5
   H2O + 2-Acyl-sn-glycero-3-phosphoethanolamine octadec-11-enoyl ⇌ H+ + Glycerophosphoethanolamine + octadecenoate  (cytosol)
   Genes: Spa2297_RS28390

30. Lysophospholipase L2 (2-acylglycerophosphoethanolamine, n-C18:0), EC 3.1.1.5
   H2O + 2-Acyl-sn-glycero-3-phosphoethanolamine (n-C18:0) ⇌ H+ + Glycerophosphoethanolamine + ocdca  (cytosol)
   Genes: Spa2297_RS28390

31. Lysophospholipase L1 (2-acylglycerophosphoethanolamine, n-C14:0) (periplasm), EC 3.1.1.5
   H2O + 1-Acyl-sn-glycero-3-phosphoethanolamine tetradecanoyl ⇌ H+ + Glycerophosphoethanolamine + Myristic acid  (cytosol)
   Genes: Spa2297_RS28390

32. Lysophospholipase L1 (2-acylglycerophosphoethanolamine, n-C12:0) (periplasm), EC 3.1.1.5
   H2O + 1-Acyl-sn-glycero-3-phosphoethanolamine dodecanoyl ⇌ H+ + Glycerophosphoethanolamine + ddca  (cytosol)
   Genes: Spa2297_RS28390

33. sn-Glycero-3-phosphoethanolamine glycerophosphohydrolase, EC 3.1.4.2, 3.1.4.46
   H2O + Glycerophosphoethanolamine → H+ + Glycerol-3-phosphate + Aminoethanol  (cytosol)
   Genes: Spa2297_RS06005 and Spa2297_RS16140 and Spa2297_RS05320 and Spa2297_RS03640 and Spa2297_RS23905 and Spa2297_RS07950 and Spa2297_RS00975 and Spa2297_RS01085
   KEGG R01470

34. Lysophospholipase L1 (2-acylglycerophosphoethanolamine, n-C16:0) (periplasm), EC 3.1.1.5
   H2O + 1-Acyl-sn-glycero-3-phosphoethanolamine hexadecanoyl ⇌ H+ + Palmitate + Glycerophosphoethanolamine  (cytosol)
   Genes: Spa2297_RS28390

35. Lysophospholipase L1 (2-acylglycerophosphoglycerol, n-C16:0) (periplasm), EC 3.1.1.5
   H2O + 1-Acyl-sn-glycero-3-phosphoglycerol hexadecanoyl ⇌ H+ + Palmitate + Glycerophosphoglycerol  (cytosol)
   Genes: Spa2297_RS28390

36. Lysophospholipase L2 (2-acylglycerophosphoglycerol, n-C16:0), EC 3.1.1.5
   H2O + 2-Acyl-sn-glycero-3-phosphoglycerol hexadecanoyl ⇌ H+ + Palmitate + Glycerophosphoglycerol  (cytosol)
   Genes: Spa2297_RS28390

37. Glycerophosphodiester phosphodiesterase (Glycerophosphoglycerol), EC 3.1.4.46
   H2O + Glycerophosphoglycerol → H+ + Glycerol-3-phosphate + Glycerol  (cytosol)
   Genes: Spa2297_RS06005 and Spa2297_RS16140 and Spa2297_RS05320 and Spa2297_RS03640 and Spa2297_RS23905 and Spa2297_RS07950 and Spa2297_RS00975 and Spa2297_RS01085

38. Lysophospholipase L1 (2-acylglycerophosphoglycerol, n-C16:1) (periplasm), EC 3.1.1.5
   H2O + 1-Acyl-sn-glycero-3-phosphoglycerol hexadec-9-enoyl ⇌ H+ + Glycerophosphoglycerol + hexadecenoate  (cytosol)
   Genes: Spa2297_RS28390

39. Lysophospholipase L2 (2-acylglycerophosphoglycerol, n-C12:0), EC 3.1.1.5
   H2O + 2-Acyl-sn-glycero-3-phosphoglycerol dodecanoyl ⇌ H+ + ddca + Glycerophosphoglycerol  (cytosol)
   Genes: Spa2297_RS28390

40. Lysophospholipase L1 (2-acylglycerophosphoglycerol, n-C12:0) (periplasm), EC 3.1.1.5
   H2O + 1-Acyl-sn-glycero-3-phosphoglycerol dodecanoyl ⇌ H+ + ddca + Glycerophosphoglycerol  (cytosol)
   Genes: Spa2297_RS28390

41. Lysophospholipase L1 (2-acylglycerophosphoglycerol, n-C18:0) (periplasm), EC 3.1.1.5
   H2O + 1-Acyl-sn-glycero-3-phosphoglycerol octadecanoyl ⇌ H+ + ocdca + Glycerophosphoglycerol  (cytosol)
   Genes: Spa2297_RS28390

42. Lysophospholipase L2 (2-acylglycerophosphoglycerol, n-C18:0), EC 3.1.1.5
   H2O + 2-Acyl-sn-glycero-3-phosphoglycerol octadecanoyl ⇌ H+ + ocdca + Glycerophosphoglycerol  (cytosol)
   Genes: Spa2297_RS28390

43. Lysophospholipase L1 (2-acylglycerophosphoglycerol, n-C14:1) (periplasm), EC 3.1.1.5
   H2O + 1-Acyl-sn-glycero-3-phosphoglycerol tetradec-7-enoyl ⇌ H+ + Glycerophosphoglycerol + tetradecenoate  (cytosol)
   Genes: Spa2297_RS28390

44. Lysophospholipase L2 (2-acylglycerophosphoglycerol, n-C14:0), EC 3.1.1.5
   H2O + 2-Acyl-sn-glycero-3-phosphoglycerol tetradecanoyl ⇌ H+ + Glycerophosphoglycerol + Myristic acid  (cytosol)
   Genes: Spa2297_RS28390

45. Lysophospholipase L2 (2-acylglycerophosphoglycerol, n-C18:1), EC 3.1.1.5
   H2O + 2-Acyl-sn-glycero-3-phosphoglycerol octadec-11-enoyl ⇌ H+ + Glycerophosphoglycerol + octadecenoate  (cytosol)
   Genes: Spa2297_RS28390

46. Lysophospholipase L1 (2-acylglycerophosphoglycerol, n-C14:0) (periplasm), EC 3.1.1.5
   H2O + 1-Acyl-sn-glycero-3-phosphoglycerol tetradecanoyl ⇌ H+ + Glycerophosphoglycerol + Myristic acid  (cytosol)
   Genes: Spa2297_RS28390

47. Lysophospholipase L1 (2-acylglycerophosphoglycerol, n-C18:1) (periplasm), EC 3.1.1.5
   H2O + 1-Acyl-sn-glycero-3-phosphoglycerol octadec-11-enoyl ⇌ H+ + Glycerophosphoglycerol + octadecenoate  (cytosol)
   Genes: Spa2297_RS28390

48. Lysophospholipase L2 (2-acylglycerophosphoglycerol, n-C16:1), EC 3.1.1.5
   H2O + 2-Acyl-sn-glycero-3-phosphoglycerol hexadec-9-enoyl ⇌ H+ + Glycerophosphoglycerol + hexadecenoate  (cytosol)
   Genes: Spa2297_RS28390

49. Lysophospholipase L2 (2-acylglycerophosphoethanolamine, n-C16:1), EC 3.1.1.5
   H2O + 2-Acyl-sn-glycero-3-phosphoethanolamine hexadec-9-enoyl ⇌ H+ + Glycerophosphoethanolamine + hexadecenoate  (cytosol)
   Genes: Spa2297_RS28390

50. Lysophospholipase L1 (2-acylglycerophosphoethanolamine, n-C14:1) (periplasm), EC 3.1.1.5
   H2O + 1-Acyl-sn-glycero-3-phosphoethanolamine tetradec-7-enoyl ⇌ H+ + Glycerophosphoethanolamine + tetradecenoate  (cytosol)
   Genes: Spa2297_RS28390

51. 1-tetradecanoyl-sn-glycerol 3-phosphate O-acyltransferase (n-C14:0), EC 2.3.1.51
   H+ + Myristoyl-ACP + 1-tetradecanoyl-sn-glycerol 3-phosphate → ACP + 1,2-ditetradecanoyl-sn-glycerol 3-phosphate  (cytosol)
   Genes: Spa2297_RS06010 and Spa2297_RS08720 and Spa2297_RS04445 and Spa2297_RS33720 and Spa2297_RS03615 and Spa2297_RS23575

52. CDP-diacylglycerol synthetase (n-C14:0), EC 2.7.7.41
   CTP + 1,2-ditetradecanoyl-sn-glycerol 3-phosphate ⇌ PPi + H+ + CDP-1,2-ditetradecanoylglycerol  (cytosol)
   Genes: Spa2297_RS23840

53. Phosphatidylserine syntase (n-C14:0), EC 2.7.8.8
   L-Serine + CDP-1,2-ditetradecanoylglycerol → CMP + 2 H+ + phosphatidylserine ditetradecanoyl  (cytosol)
   Genes: pssA

54. Phosphatidylserine decarboxylase (n-C14:0), EC 4.1.1.65
   2 H+ + phosphatidylserine ditetradecanoyl ⇌ CO2 + phosphatidylethanolamine ditetradecanoyl  (cytosol)
   Genes: Spa2297_RS26910

55. 1-tetradecanoyl-sn-glycerol 3-phosphate O-acyltransferase (n-C12:0), EC 2.3.1.51
   H+ + Dodecanoyl-ACP + 1-dodecanoyl-sn-glycerol 3-phosphate → ACP + 1,2-didodecanoyl-sn-glycerol 3-phosphate  (cytosol)
   Genes: Spa2297_RS08720 and Spa2297_RS06010 and Spa2297_RS04445 and Spa2297_RS33720 and Spa2297_RS03615 and Spa2297_RS23575

56. CDP-diacylglycerol synthetase (n-C12:0), EC 2.7.7.41
   CTP + 1,2-didodecanoyl-sn-glycerol 3-phosphate ⇌ PPi + H+ + CDP-1,2-didodecanoylglycerol  (cytosol)
   Genes: Spa2297_RS23840

57. Phosphatidylserine syntase (n-C12:0), EC 2.7.8.8
   L-Serine + CDP-1,2-didodecanoylglycerol → CMP + 2 H+ + phosphatidylserine didodecanoyl  (cytosol)
   Genes: pssA

58. Phosphatidylserine decarboxylase (n-C12:0), EC 4.1.1.65
   2 H+ + phosphatidylserine didodecanoyl ⇌ CO2 + phosphatidylethanolamine didodecanoyl  (cytosol)
   Genes: Spa2297_RS26910

59. sn-Glycero-3-phosphocholine glycerophosphohydrolase, EC 3.1.4.2, 3.1.4.46
   H2O + Glycerophosphocholine → H+ + Glycerol-3-phosphate + Choline  (cytosol)
   Genes: Spa2297_RS06005 and Spa2297_RS16140 and Spa2297_RS05320 and Spa2297_RS03640 and Spa2297_RS23905 and Spa2297_RS07950 and Spa2297_RS00975 and Spa2297_RS01085
   KEGG R01030

60. 1-hexadecanoyl-sn-glycerol 3-phosphate O-acyltransferase (n-C16:0), EC 2.3.1.51
   H+ + Palmitoyl-ACP + 1-hexadecanoyl-sn-glycerol 3-phosphate → ACP + 1,2-dihexadecanoyl-sn-glycerol 3-phosphate  (cytosol)
   Genes: Spa2297_RS08720 and Spa2297_RS06010 and Spa2297_RS04445 and Spa2297_RS33720 and Spa2297_RS03615 and Spa2297_RS23575

61. CDP-diacylglycerol synthetase (n-C16:0), EC 2.7.7.41
   CTP + 1,2-dihexadecanoyl-sn-glycerol 3-phosphate ⇌ PPi + H+ + CDP-1,2-dihexadecanoylglycerol  (cytosol)
   Genes: Spa2297_RS23840

62. Phosphatidylserine syntase (n-C16:0), EC 2.7.8.8
   L-Serine + CDP-1,2-dihexadecanoylglycerol → CMP + 2 H+ + phosphatidylserine dihexadecanoyl  (cytosol)
   Genes: pssA

63. Phosphatidylserine decarboxylase (n-C16:0), EC 4.1.1.65
   2 H+ + phosphatidylserine dihexadecanoyl ⇌ CO2 + phosphatidylethanolamine dihexadecanoyl  (cytosol)
   Genes: Spa2297_RS26910

64. Lysophospholipase L1 (2-acylglycerophosphotidate, n-C14:1) (periplasm), EC 3.1.1.5
   H2O + 1-tetradec-7-enoyl-sn-glycerol 3-phosphate → 2 H+ + Glycerol-3-phosphate + tetradecenoate  (cytosol)
   Genes: Spa2297_RS28390

65. 1-tetradec-7-enoyl-sn-glycerol 3-phosphate O-acyltransferase (n-C14:1), EC 2.3.1.51
   H+ + Tetradecenoyl-ACP + 1-tetradec-7-enoyl-sn-glycerol 3-phosphate → ACP + 1,2-ditetradec-7-enoyl-sn-glycerol 3-phosphate  (cytosol)
   Genes: Spa2297_RS08720 and Spa2297_RS06010 and Spa2297_RS04445 and Spa2297_RS33720 and Spa2297_RS03615 and Spa2297_RS23575

66. CDP-diacylglycerol synthetase (n-C14:1), EC 2.7.7.41
   CTP + 1,2-ditetradec-7-enoyl-sn-glycerol 3-phosphate ⇌ PPi + H+ + CDP-1,2-ditetradec-7-enoylglycerol  (cytosol)
   Genes: Spa2297_RS23840

67. Phosphatidylserine syntase (n-C14:1), EC 2.7.8.8
   L-Serine + CDP-1,2-ditetradec-7-enoylglycerol → CMP + 2 H+ + phosphatidylserine ditetradec-7-enoyl  (cytosol)
   Genes: pssA

68. Phosphatidylserine decarboxylase (n-C14:1), EC 4.1.1.65
   2 H+ + phosphatidylserine ditetradec-7-enoyl ⇌ CO2 + phosphatidylethanolamine ditetradec-7-enoyl  (cytosol)
   Genes: Spa2297_RS26910

69. Lysophospholipase L2 (2-acylglycerophosphoglycerol, n-C14:1), EC 3.1.1.5
   H2O + 2-Acyl-sn-glycero-3-phosphoglycerol tetradec-7-enoyl → H+ + Glycerophosphoglycerol + tetradecenoate  (cytosol)
   Genes: Spa2297_RS28390

70. 1-octadec-7-enoyl-sn-glycerol 3-phosphate O-acyltransferase (n-C18:1), EC 2.3.1.51
   H+ + Octadecenoyl-ACP + 1-octadec-11-enoyl-sn-glycerol 3-phosphate → ACP + 1,2-dioctadec-11-enoyl-sn-glycerol 3-phosphate  (cytosol)
   Genes: Spa2297_RS08720 and Spa2297_RS06010 and Spa2297_RS04445 and Spa2297_RS33720 and Spa2297_RS03615 and Spa2297_RS23575

71. CDP-diacylglycerol synthetase (n-C18:1), EC 2.7.7.41
   CTP + 1,2-dioctadec-11-enoyl-sn-glycerol 3-phosphate ⇌ PPi + H+ + CDP-1,2-dioctadec-11-enoylglycerol  (cytosol)
   Genes: Spa2297_RS23840

72. Phosphatidylserine syntase (n-C18:1), EC 2.7.8.8
   L-Serine + CDP-1,2-dioctadec-11-enoylglycerol → CMP + 2 H+ + phosphatidylserine dioctadec-11-enoyl  (cytosol)
   Genes: pssA

73. Phosphatidylserine decarboxylase (n-C18:1), EC 4.1.1.65
   2 H+ + phosphatidylserine dioctadec-11-enoyl ⇌ CO2 + phosphatidylethanolamine dioctadec-11-enoyl  (cytosol)
   Genes: Spa2297_RS26910

74. Lysophospholipase L2 (2-acylglycerophosphoethanolamine, n-C14:1), EC 3.1.1.5
   H2O + 2-Acyl-sn-glycero-3-phosphoethanolamine tetradec-7-enoyl → H+ + Glycerophosphoethanolamine + tetradecenoate  (cytosol)
   Genes: Spa2297_RS28390

75. 1-octadecanoyl-sn-glycerol 3-phosphate O-acyltransferase (n-C18:0), EC 2.3.1.51
   2 H+ + Octadecanoyl-ACP + 1-octadecanoyl-sn-glycerol 3-phosphate → ACP + 1,2-dioctadecanoyl-sn-glycerol 3-phosphate  (cytosol)
   Genes: Spa2297_RS08720 and Spa2297_RS06010 and Spa2297_RS04445 and Spa2297_RS33720 and Spa2297_RS03615 and Spa2297_RS23575

76. CDP-diacylglycerol synthetase (n-C18:0), EC 2.7.7.41
   CTP + 1,2-dioctadecanoyl-sn-glycerol 3-phosphate ⇌ PPi + H+ + CDP-1,2-dioctadecanoylglycerol  (cytosol)
   Genes: Spa2297_RS23840

77. Phosphatidylserine syntase (n-C18:0), EC 2.7.8.8
   L-Serine + CDP-1,2-dioctadecanoylglycerol → CMP + 2 H+ + phosphatidylserine dioctadecanoyl  (cytosol)
   Genes: pssA

78. Phosphatidylserine decarboxylase (n-C18:0), EC 4.1.1.65
   2 H+ + phosphatidylserine dioctadecanoyl ⇌ CO2 + phosphatidylethanolamine dioctadecanoyl  (cytosol)
   Genes: Spa2297_RS26910

79. 1-hexadec-7-enoyl-sn-glycerol 3-phosphate O-acyltransferase (n-C16:1), EC 2.3.1.51
   H+ + Hexadecenoyl-ACP + 1-hexadec-9-enoyl-sn-glycerol 3-phosphate → ACP + 1,2-dihexadec-9-enoyl-sn-glycerol 3-phosphate  (cytosol)
   Genes: Spa2297_RS06010 and Spa2297_RS08720 and Spa2297_RS04445 and Spa2297_RS33720 and Spa2297_RS03615 and Spa2297_RS23575

80. CDP-diacylglycerol synthetase (n-C16:1), EC 2.7.7.41
   CTP + 1,2-dihexadec-9-enoyl-sn-glycerol 3-phosphate ⇌ PPi + H+ + CDP-1,2-dihexadec-9-enoylglycerol  (cytosol)
   Genes: Spa2297_RS23840

81. Phosphatidylserine syntase (n-C16:1), EC 2.7.8.8
   L-Serine + CDP-1,2-dihexadec-9-enoylglycerol → CMP + 2 H+ + phosphatidylserine dihexadec-9-enoyl  (cytosol)
   Genes: pssA

82. Phosphatidylserine decarboxylase (n-C16:1), EC 4.1.1.65
   2 H+ + phosphatidylserine dihexadec-9-enoyl ⇌ CO2 + phosphatidylethanolamine dihexadec-9enoyl  (cytosol)
   Genes: Spa2297_RS26910

83. Lysophospholipase L1 (2-acylglycerophosphoethanolamine, n-C18:0) (periplasm), EC 3.1.1.5
   H2O + H+ + L-2-Lysophosphatidylethanolamine → Glycerophosphoethanolamine + ocdca  (cytosol)
   Genes: Spa2297_RS28390

84. Lysophospholipase L2 (2-acylglycerophosphotidate, n-C14:1), EC 3.1.1.5
   H2O + 2-tetradec-7-enoyl-sn-glycerol 3-phosphate → 2 H+ + Glycerol-3-phosphate + tetradecenoate  (cytosol)
   Genes: Spa2297_RS28390